# LEUCINE_RICH_REPEAT_RECEPTOR_VIII_PPC:1.3.2

Organism: Gossypium arboreum
Source: PlantGSEA

PPC:1.3.2 Leucine Rich Repeat Receptor VIII

Genes (9):
Cotton_A_11332, Cotton_A_19959, Cotton_A_37296, Cotton_A_25918, Cotton_A_36293, Cotton_A_10476, Cotton_A_22161, Cotton_A_01529, Cotton_A_04304
